Prephenate biosynthesis in Dyadobacter frigoris

Class: Metabolic intermediate biosynthesis. Proteins placed by automatic annotation (unreviewed entries).

Sub-pathway: prephenate from chorismate
Step 1 of 1: chorismate mutase (EC 5.4.99.5); prephenate dehydratase (EC 4.2.1.51). Genes: pheA (FDK13_04935, A0A4U6DF87)
  chorismate = prephenate [RHEA:13897]
  prephenate + H(+) = 3-phenylpyruvate + CO2 + H2O [RHEA:21648]
